2259134.3 (emmamglass/PATHGENN), a genome-scale metabolic model of Sutterella megalosphaeroides: subsystems with one or two reactions
The model file names no subsystems; reactions are grouped by the subsystem or pathway that their identifiers have in BiGG, VMH, KEGG or MetaCyc, so a group may be only a fragment of its pathway.
Gene identifiers with a prefix, such as malk:MalAC0309_1547, appear to be sequence matches in KEGG and can belong to other species.

N-Glycan biosynthesis
- GDP-mannose + Dolichyl phosphate + H+ ⇌ Dolichyl phosphate D-mannose + GDP in the cytosol. GDPmannose:dolichyl-phosphate O-beta-D-mannosyltransferase (EC 2.4.1.83), encoded by malk:MalAC0309_1547.

enterobacterial common antigen biosynthesis
- UDP-N-acetylglucosamine + Undecaprenylphosphate ⇌ Undecaprenyl diphospho N-acetyl-glucosamine + UMP in the cytosol. Udp-N-Acetyl-D-Glucosamine:Undecaprenyl-Phosphate N-Acetyl-D-Glucosamine Phosphotransferase (EC 2.7.8.33), encoded by gur:Gura_3046.

Inositol phosphate metabolism
- Inositol 1-phosphate + H2O → L-Inositol + Phosphate in the cytosol. 1D-myo-Inositol 1-phosphate phosphohydrolase (EC 3.1.3.25), encoded by sutt:SUTMEG_07900.
- Inositol 4-phosphate + H2O → Phosphate + L-Inositol in the cytosol. 1D-myo-Inositol 4-phosphate phosphohydrolase (EC 3.1.3.25), encoded by sutt:SUTMEG_07900.

Galactose metabolism
- Sucrose + H2O ⇌ D-Fructose + ALPHA-D-GLUCOSE in the cytosol. Sucrose Alpha-Glucohydrolase (EC 3.2.1.10, 3.2.1.20, 3.2.1.26), encoded by dco:SAMEA4475696_1400.
- UDP-glucose ⇌ UDP-galactose in the cytosol. 4-epimerase (EC 5.1.3.2), encoded by sutt:SUTMEG_00610.

Ascorbate and aldarate metabolism
- Glucurone + 2 H2O + NAD ⇌ D-Glucarate + NADH + 3 H+ in the cytosol. D-Glucuronolactone:NAD+ oxidoreductase (EC 1.2.1.3), encoded by sutt:SUTMEG_12740.
- L-Ascorbate 6-phosphate + H2O ⇌ 3-keto-L-gulonate-6-phosphate in the cytosol. L-ascorbate 6-phosphate lactonase (EC 3.1.1.-), encoded by plut:EI981_01725.

Kdo transfer to lipid IVA III (Chlamydia)
- CMP-KDO + kdo2-lipid iva ⇌ Kdo3-lipid IVA + CMP + H+ in the cytosol. Cmp-3-Deoxy-D-Manno-Oct-2-Ulosonate:(Kdo)2-Lipid Iva 3-Deoxy-D-Manno-Oct-2-Ulosonate Transferase [(2->8) Glycosidic Bond-Forming] (EC 2.4.99.14), encoded by hhl:Halha_2401 or sutt:SUTMEG_00450 or hor:Hore_18890.

Biosynthesis of unsaturated fatty acids
- 3-Oxostearoyl-CoA + NADPH + H+ ⇌ 3-Hydroxystearoyl-CoA + NADP in the cytosol. rxn07573 (EC 1.1.1.-), encoded by sutt:SUTMEG_12700 or sutt:SUTMEG_18910.

superpathway of (Kdo)2-lipid A biosynthesis
- D-Ribulose5-phosphate ⇌ D-Arabinose5-phosphate in the cytosol. D-Arabinose-5-Phosphate Aldose-Ketose-Isomerase (EC 5.3.1.13), encoded by sutt:SUTMEG_14560 or sutt:SUTMEG_00870.

molybdenum cofactor biosynthesis
- Molybdopterin + ATP ⇌ 5'-O-{[({[(5aR,8R,9aR)-2-amino-4-oxo-6-sulfanyl-7-sulfido-3,5,5a,8,9a,10-hexahydro-4H-pyrano[3,2-g]pteridin-8-yl]methoxy}phosphinato)oxy]phosphinato}adenosine + PPi in the cytosol. ATP:molybdopterin adenylyltransferase (EC 2.7.7.75), encoded by rpne:NCTC8284_03738 or bbay:A4V04_07180.
- Molybdate + 5'-O-{[({[(5aR,8R,9aR)-2-amino-4-oxo-6-sulfanyl-7-sulfido-3,5,5a,8,9a,10-hexahydro-4H-pyrano[3,2-g]pteridin-8-yl]methoxy}phosphinato)oxy]phosphinato}adenosine + H+ ⇌ Mo-molybdopterin + H2O + AMP in the cytosol. Adenylyl-Molybdopterin:Molybdate Molybdate Transferase (Amp-Forming) (EC 2.10.1.1), encoded by sutt:SUTMEG_20020 or lxl:KDY119_02433 or mnr:ACZ75_25005 or iva:Isova_2221 or sutt:SUTMEG_19150 or aai:AARI_04680 or gho:AL542_04300.

Carbon fixation in photosynthetic organisms
- D-fructose-6-phosphate + Glyceraldehyde3-phosphate ⇌ D-Xylulose5-phosphate + D-Erythrose4-phosphate in the cytosol. Transketolase, Putative (EC 2.2.1.1), encoded by sutt:SUTMEG_04420.
- Glycerone-phosphate + D-Erythrose4-phosphate ⇌ Sedoheptulose 1,7-bisphosphate in the cytosol. Sedoheptulose 1,7-Bisphosphate D-Glyceraldehyde-3-Phosphate-Lyase (EC 4.1.2.-, 4.1.2.13), encoded by sutt:SUTMEG_20470.

D-Alanine metabolism
- L-Alanine ⇌ D-Alanine in the cytosol. ALAR (EC 5.1.1.1), encoded by sutt:SUTMEG_06810.
- 2 D-Alanine + ATP → ADP + Phosphate + H+ + Ala-Ala in the cytosol. ALAALAr (EC 6.3.2.4), encoded by sutt:SUTMEG_03980.

Biosynthesis of ansamycins
- ribose-5-phosphate + Aminofructose 6-phosphate ⇌ Iminoerythrose 4-phosphate + Sedoheptulose7-phosphate in the cytosol. 1-deoxy-1-imino-D-erythrose 4-phosphate synthase (EC 2.2.1.1), encoded by sutt:SUTMEG_04420.

Styrene degradation
- Acrylamide + H2O → Acrylate + NH3 in the cytosol. Acrylamidase (EC 3.5.1.4), encoded by lagg:B0E33_10030.
- NH3 + PACT → Benzyl cyanide + 2 H2O + H+ in the cytosol. NIT2 (NITRILASE 2) (EC 3.5.5.1), encoded by dar:Daro_3329.

cyanate degradation
- H+ + H2CO3 ⇌ H2O + CO2 in the cytosol. Carbonic acid hydro-lyase (EC 4.2.1.1), encoded by cij:WG74_12380 or alg:AQULUS_11450 or sutt:SUTMEG_13120.

Toluene degradation
- 2-Chloro-5-methyl-cis-dienelactone + H2O ⇌ 2-Chloro-5-methylmaleylacetate + H+ in the cytosol. Dienelactone Hydrolase (EC 3.1.1.45), encoded by lgl:AO203_08880.
- 3-Chloro-2-methylmaleylacetate + H+ → 3-Chloro-2-methyldienelactone + H2O in the cytosol. Dienelactone Hydrolase (EC 3.1.1.45), encoded by lgl:AO203_08880.

Taurine and hypotaurine metabolism
- ATP + Acetate ⇌ Acetylphosphate + ADP in the cytosol. Acetate Kinase (Ec:2.7.2.1) (EC 2.7.2.15), encoded by achr:C2U31_11105.
- Taurine + (5-L-Glutamyl)-peptide ⇌ 5-Glutamyl-taurine + Peptide in the cytosol. (5-L-Glutamyl)-Peptide:Taurine 5-Glutamyltransferase (EC 2.3.2.2), encoded by sutt:SUTMEG_06500.

Aminoacyl-tRNA biosynthesis
- Glu-tRNA(Gln) + H2O + ATP + L-Glutamine ⇌ Gln-tRNA(Gln) + ADP + Phosphate + L-Glutamate + H+ in the cytosol. Glu-Trna(Gln):L-Glutamine Amido-Ligase(Adp-Forming) (EC 6.3.5.7), encoded by sutt:SUTMEG_01790 or sutt:SUTMEG_01780 or sutt:SUTMEG_01800.
- Asn-tRNA(Asn) + ADP + Phosphate + L-Glutamate + 2 H+ ⇌ Asp-tRNA(Asn) + H2O + ATP + L-Glutamine in the cytosol. Asp-tRNA(Asn):L-glutamine amido-ligase (ADP-forming) (EC 6.3.5.6), encoded by sutt:SUTMEG_01790 or sutt:SUTMEG_01780 or sutt:SUTMEG_01800.

Naphthalene degradation
- (2-Naphthyl)methanol + NAD ⇌ 2-Naphthaldehyde + NADH + H+ in the cytosol. Alcohol:Nad+ Oxidoreductase (EC 1.1.1.1), encoded by bpw:WESB_2104 or abut:Ami103574_05030.
- 1-Naphthalenemethanol + NAD ⇌ 1-Naphthaldehyde + NADH + H+ in the cytosol. 1-Hydroxymethylnaphthalene:Nad+ Oxidoreductase (EC 1.1.1.1), encoded by bpw:WESB_2104 or abut:Ami103574_05030.

Tyrosine metabolism
- 3,4-Dihydroxymandelaldehyde + NADH + H+ ⇌ 3,4-Dihydroxyphenylethyleneglycol + NAD in the cytosol. 3,4-Dihydroxyphenylglycolaldehyde Reductase (EC 1.1.1.1), encoded by bpw:WESB_2104 or abut:Ami103574_05030.
- 3-Fumarylpyruvate + H2O → Pyruvate + H+ + Fumarate in the cytosol. 3-Fumarylpyruvate Fumarylhydrolase (EC 3.7.1.-, 3.7.1.20, 3.7.1.5), encoded by sutt:SUTMEG_18050.

Retinol metabolism
- Retinol + NAD ⇌ Retinal + NADH + H+ in the cytosol. Retinol Dehydrogenase (EC 1.1.1.1, 1.1.1.105), encoded by bpw:WESB_2104 or abut:Ami103574_05030.

Phenylpropanoid biosynthesis
- beta-D-Glucosyl-2-coumarinate + H2O ⇌ beta-D-Glucose + 2-Coumarinate in the cytosol. Beta-D-Glucosyl-2-Coumarinate Glucohydrolase (EC 3.2.1.21), encoded by mfol:DXT68_14260.

Drug metabolism - other enzymes
- 6-Thioinosine 5'-monophosphate + H2O + NAD ⇌ 6-Thioxanthine 5'-monophosphate + NADH + H+ in the cytosol. 6-thioinosine 5'-monophosphate:NAD+ oxidoreductase (EC 1.1.1.205), encoded by sutt:SUTMEG_17520 or metf:CFE53_00535.
- 6-Thioxanthine 5'-monophosphate + H2O + ATP + L-Glutamine ⇌ 6-Thioguanosine monophosphate + PPi + AMP + L-Glutamate + 3 H+ in the cytosol. 6-Thioxanthine 5'-Monophosphate:L-Glutamine Amido-Ligase (Amp-Forming) (EC 6.3.5.2), encoded by sutt:SUTMEG_17530.

trehalose degradation I (low osmolarity)
- H2O + Trehalose 6-phosphate ⇌ beta-D-Glucose 6-phosphate + beta-D-Glucose in the cytosol. R06113 (EC 3.2.1.122, 3.2.1.93), encoded by elp:P12B_c3817.

Tetracycline biosynthesis
- 1,3,10,11,12-pentahydroxytetracene-2-carboxamide + S-Adenosyl-L-methionine → 6-Methylpretetramide + S-Adenosyl-homocysteine + H+ in the cytosol. S-adenosyl-L-methionine:pretetramid C-methyltransferase (EC 2.1.1.-, 2.1.1.M31), encoded by bok:DM82_3836.

S-methyl-5'-thioadenosine degradation III
- 5-Methylthioadenosine + H2O + H+ ⇌ 5'-Deoxy-5'-methylthioinosine + NH3 in the cytosol. S-Methyl-5'-Thioadenosine Amidohydrolase (EC 3.5.4.31), encoded by sutt:SUTMEG_20400.
- methylthioribose-1-phosphate + HYXN → Phosphate + 5'-Deoxy-5'-methylthioinosine in the cytosol. S-Methyl-5'-Thioinosine:Phosphate S-Methyl-5-Thio-Alpha-D-Ribosyl-Transferase (EC 2.4.2.44), encoded by sutt:SUTMEG_07820.

Geraniol degradation
- (2E)-5-Methylhexa-2,4-dienoyl-CoA + H2O ⇌ 3-Hydroxy-5-methylhex-4-enoyl-CoA in the cytosol. 3-hydroxy-5-methylhex-4-enoyl-CoA hydro-lyase (EC 4.2.1.-, 4.2.1.17), encoded by rav:AAT18_02535.

unsaturated, even numbered fatty acid beta-oxidation
- 3-Hydroxybutanoyl-CoA ⇌ H2O + Crotonyl-CoA in the cytosol. Atech2 (EC 4.2.1.119, 4.2.1.17, 4.2.1.55), encoded by rav:AAT18_02535.

Caprolactam degradation
- N-Cyclohexylformamide + H+ ⇌ Cyclohexyl isocyanide + H2O in the cytosol. N-cyclohexylformamide hydro-lyase (EC 4.2.1.103), encoded by lrz:BJI69_17595.

glycerol degradation V
- Phosphoenolpyruvate + Glycerone → Pyruvate + Glycerone-phosphate in the cytosol. Phosphoenolpyruvate:glycerone phosphotransferase (EC 2.7.1.121), encoded by cug:C1N91_08300.

Butirosin and neomycin biosynthesis
- NAD + FMNH2 ⇌ NADH + FMN + H+ in the cytosol. FMNH2:NAD+ oxidoreductase (EC 1.5.1.-, 1.5.1.29, 1.5.1.39), encoded by ag:BAE07058.
- NADPH + FMN + H+ ⇌ NADP + FMNH2 in the cytosol. FMN reductase (EC 1.5.1.-, 1.5.1.29, 1.5.1.38), encoded by ag:BAE07058.

Arachidonic acid metabolism
- 15(S)-HPETE + 2 GSH → Oxidized glutathione + 15(S)-HETE + H2O in the cytosol. Glutathione: 15-HPETE oxidoreductase (EC 1.11.1.9), encoded by dori:FH5T_03130.
- 5(S)-HPETE + 2 GSH → 5-HETE + H2O + Oxidized glutathione in the cytosol. Glutathione: 5-HPETE oxidoreductase (EC 1.11.1.9), encoded by dori:FH5T_03130.

C5-Branched dibasic acid metabolism
- cis-Aconitate + H+ → Itaconate + CO2 in the cytosol. cis-Aconitate carboxy-lyase (EC 4.1.1.6), encoded by frp:AX769_07395.

Ether lipid metabolism
- Plasmenylethanolamine + H2O ⇌ 2-Acyl-1-(1-alkenyl)-sn-glycero-3-phosphate + H+ + Aminoethanol in the cytosol. R07385 (EC 3.1.4.4), encoded by fsi:Flexsi_0525.

nitrogen fixation II (flavodoxin)
- N2 + 6 Reduced-flavodoxins + H2O + ATP + 7 H+ ⇌ 6 Oxidized-flavodoxins + ADP + Phosphate + 2 NH3 in the cytosol. Reduced Flavodoxin:Dinitrogen Oxidoreductase (Atp-Hydrolysing) (EC 1.19.6.1), no gene assigned.

assimilatory sulfate reduction II
- 6 Oxidized-ferredoxins + 3 H2O + H2S ⇌ 6 Reduced-ferredoxins + 6 H+ + Sulfite in the cytosol. SULFITE-REDUCTASE-FERREDOXIN-RXN (EC 1.8.7.1), no gene assigned.

pyoverdine I biosynthesis
- 2 N5-formyl-N5-hydroxy-L-ornithine + L-2,4-Diaminobutyrate + L-Glutamate + L-Lysine + L-Arginine + 2 L-Serine + L-Tyrosine + 2 L-Threonine ⇌ ferribactin + 12 H2O in the cytosol. RXN-11126, no gene assigned.
- 11 ATP + L-Glutamate + L-Lysine + L-Arginine + 2 L-Serine + L-Tyrosine + 2 L-Threonine + L-2,4-Diaminobutyrate + 2 N5-formyl-N5-hydroxy-L-ornithine ⇌ H2O + 11 PPi + 11 AMP + 22 H+ + ferribactin in the cytosol. rxn42091_c, no gene assigned.

L-methionine biosynthesis IV (archaea)
- 3 H+ + H2S + L-Aspartate4-semialdehyde + 2 Reduced-ferredoxins ⇌ H2O + Homocysteine + 2 Oxidized-ferredoxins in the cytosol. rxn41427_c (EC 2.8.1.m), no gene assigned.

nitrate reduction I (denitrification)
- Nitrite [extracellular] + Nitrate [extracellular] ⇌ Nitrite [cytosol] + Nitrate [cytosol]. Trans-Rxn0-239.Cp, no gene assigned.

iron reduction and absorption
- 2 Fe2+ [extracellular] ⇌ 2 Fe2+ [cytosol]. RXN-9458.ce, no gene assigned.

nitrite-dependent anaerobic methane oxidation
- 2 NO ⇌ O2 + N2 in the cytosol. R09996, no gene assigned.

L-lysine biosynthesis I
- Pyruvate + L-Aspartate4-semialdehyde → Dihydrodipicolinate + 2 H2O + H+ in the cytosol. L-Aspartate-4-Semialdehyde Hydro-Lyase (Adding Pyruvate And Cyclizing) (EC 4.2.1.52), no gene assigned.

superpathway of branched chain amino acid biosynthesis
- NADPH + H+ + 2-Aceto-2-hydroxybutanoate ⇌ NADP + 2,3-Dihydroxy-3-methylvalerate in the cytosol. ketol-acid reductoisomerase (2-Acetolactate) (EC 1.1.1.86), no gene assigned.